A KEGG organism pathway
Organism: Adelges cooleyi (spruce gall adelgid) (Eukaryotes > Animals > Insects > other Insecta)
The steps and any description are KEGG's general ones. This genome's genes are matched to them by orthology.

[Reaction sequence 1 (genes listed for only part of it)]
1. trans,trans-Farnesyl diphosphate => (2E,6E)-Farnesol. Reaction R08144. No gene is listed for this step.
2. (2E,6E)-Farnesol => 2-trans,6-trans-Farnesal. (2E,6E)-Farnesol + NADP+ <=> 2-trans,6-trans-Farnesal + NADPH + H+ (R03264, EC 1.1.1.216). Catalysed by NADP+-dependent farnesol dehydrogenase: 126835628, 126835629, 126846676.
3. 2-trans,6-trans-Farnesal => Farnesoic acid. 2-trans,6-trans-Farnesal + NAD+ + H2O <=> Farnesoic acid + NADH + H+ (R08146, EC 1.2.1.3). Catalysed by aldehyde dehydrogenase (NAD+): 126838004, 126843424, 126843425.
4. Farnesoic acid => Methyl farnesoate. Farnesoic acid + S-Adenosyl-L-methionine <=> Methyl farnesoate + S-Adenosyl-L-homocysteine (R08147, EC 2.1.1.325). Catalysed by juvenile hormone-III synthase: jhamt (126846207).
5. Methyl farnesoate => Juvenile hormone III. Methyl farnesoate + [Reduced NADPH---hemoprotein reductase] + Oxygen <=> Juvenile hormone III + [Oxidized NADPH---hemoprotein reductase] + H2O (R08148, EC 1.14.14.127). Catalysed by methyl farnesoate epoxidase / farnesoate epoxidase: 126838167.
6. From the product of step 3: Farnesoic acid => Juvenile hormone III acid. Farnesoic acid + [Reduced NADPH---hemoprotein reductase] + Oxygen <=> Juvenile hormone III acid + [Oxidized NADPH---hemoprotein reductase] + H2O (R10925, EC 1.14.14.128). Catalysed by methyl farnesoate epoxidase / farnesoate epoxidase: 126838167.
7. Juvenile hormone III acid => Juvenile hormone III. Juvenile hormone III acid + S-Adenosyl-L-methionine <=> Juvenile hormone III + S-Adenosyl-L-homocysteine (R08151, EC 2.1.1.325). Catalysed by juvenile hormone-III synthase: jhamt.

[Reaction sequence 2 (genes listed for only part of it)]
1. 2,22,25-Trideoxyecdysone => 2,22-Dideoxyecdysone. Reaction R08133. No gene is listed for this step.
2. 2,22-Dideoxyecdysone => 2-Deoxyecdysone. 2,22-Dideoxyecdysone + Oxygen + 2 Reduced adrenal ferredoxin + 2 H+ <=> 2-Deoxyecdysone + 2 Oxidized adrenal ferredoxin + H2O (R08134, EC 1.14.15.44). Catalysed by 3-dehydro-2,22-dideoxyecdysone 22-hydroxylase: 126841171.
3. 2-Deoxyecdysone <=> Ecdysone (R08135, EC 1.14.-.-). Catalysed by ecdysteroid 2-hydroxylase: sad (126838570).
4. Ecdysone => 20-Hydroxyecdysone. Ecdysone + Reduced acceptor + Oxygen <=> 20-Hydroxyecdysone + Acceptor + H2O (R02374, EC 1.14.99.22). Catalysed by ecdysone 20-monooxygenase: shd (126839151).

[Further reactions]
  Juvenile hormone III => Juvenile hormone III acid. Juvenile hormone III + H2O <=> Juvenile hormone III acid + Methanol (R08149, EC 3.1.1.59). Catalysed by juvenile-hormone esterase: 126838497.
  (10S)-Juvenile hormone III diol => (10S)-Juvenile hormone III acid diol. (10S)-Juvenile hormone III diol + H2O <=> (10S)-Juvenile hormone III acid diol + Methanol (R08150, EC 3.1.1.59). Catalysed by juvenile-hormone esterase: 126838497.
  20-Hydroxyecdysone <=> 20,26-Dihydroxyecdysone (R08143, EC 1.14.-.-). Catalysed by 26-hydroxylase: 126842871.
  Cholesterol => 7-Dehydrocholesterol. Cholesterol + Oxygen + NADH + H+ <=> 7-Dehydrocholesterol + NAD+ + 2 H2O (R11007, EC 1.14.19.21). Catalysed by cholesterol 7-desaturase: nvd (126847735).
  7-Dehydrocholesterol <=> 14alpha-Hydroxy-5beta-cholest-7-ene-3,6-dione (R08132). Catalysed by cytochrome P450 family 307 subfamily A: 126835215.
  2,22-Dideoxy-3-dehydroecdysone => 3-Dehydro-2-deoxyecdysone. 2,22-Dideoxy-3-dehydroecdysone + Oxygen + 2 Reduced adrenal ferredoxin + 2 H+ <=> 3-Dehydro-2-deoxyecdysone + 2 Oxidized adrenal ferredoxin + H2O (R08138, EC 1.14.15.44). Catalysed by 3-dehydro-2,22-dideoxyecdysone 22-hydroxylase: 126841171.
  3-Dehydro-2-deoxyecdysone <=> 3-Dehydroecdysone (R08139, EC 1.14.-.-). Catalysed by ecdysteroid 2-hydroxylase: sad.
  Cholesterol => 7-Dehydrocholesterol. Cholesterol + Oxygen + NADPH + H+ <=> 7-Dehydrocholesterol + NADP+ + 2 H2O (R11008, EC 1.14.19.21). Catalysed by cholesterol 7-desaturase: nvd.

This pathway is Insect hormone biosynthesis - Adelges cooleyi (spruce gall adelgid).
KEGG pathway acoo00981
Class: Metabolism > Metabolism of terpenoids and polyketides
